Organism: Zea mays
Source: MapMan bin assignment (MapMan store resource 537)

Genes assigned to this bin (2):
- LOC100283695 (uncharacterized LOC100283695)
- LOC100381427 (N-acetylglucosaminylphosphatidylinositol de-N-acetylase family protein)

MapMan bin: Protein modification > lipidation > glycophosphatidylinositol (GPI) anchor addition > GPI pre-assembly > N-acetylglucosaminyl-phosphatidylinositol de-N-acetylase (PIG-L)
Identifier: 18.3.4.1.2
Parent bin: Protein modification > lipidation > glycophosphatidylinositol (GPI) anchor addition > GPI pre-assembly
